L-phenylalanine biosynthesis in Rhizobium favelukesii

Class: Amino-acid biosynthesis. Proteins placed by automatic annotation (unreviewed entries).

Sub-pathway: phenylpyruvate from prephenate
Step 1 of 1: prephenate dehydratase (EC 4.2.1.51). Genes: pheA (LPU83_0115, W6RNH2)
  prephenate + H(+) = 3-phenylpyruvate + CO2 + H2O [RHEA:21648]
